Glycosylphosphatidylinositol-anchor biosynthesis in Pongo abelii

Class: Glycolipid biosynthesis. Proteins placed by automatic annotation (unreviewed entries).

Member: N-acetylglucosaminylphosphatidylinositol deacetylase (EC 3.5.1.89). Genes: PIGL (H2NSU8)
  a 6-(N-acetyl-alpha-D-glucosaminyl)-1-(1,2-diacyl-sn-glycero-3-phospho)-1D-myo-inositol + H2O = a 6-(alpha-D-glucosaminyl)-1-(1,2-diacyl-sn-glycero-3-phospho)-1D-myo-inositol + acetate [RHEA:11660]
Member: phosphatidylinositol N-acetylglucosaminyltransferase (EC 2.4.1.198). Genes: PIGA (A0A6D2YBC7)
  a 1,2-diacyl-sn-glycero-3-phospho-(1D-myo-inositol) + UDP-N-acetyl-alpha-D-glucosamine = a 6-(N-acetyl-alpha-D-glucosaminyl)-1-(1,2-diacyl-sn-glycero-3-phospho)-1D-myo-inositol + UDP + H(+) [RHEA:14789]
Other members. Genes: PIGH (H2NLK5), PIGS (H2NT38), PIGN (H2NWG8), PIGU (H2P1Q2), DKFZp459O2320 (Q5NVN4), PIGK (A0A0A0MXM0), PIGL (A0A2J8R697), PIGG (A0A2J8SSG4), PIGO (A0A2J8T0H3), PIGP (A0A2J8UAE6), PIGF (A0A2J8XDB9), PIGC (A0A6D2VZK0), PIGV (A0A6D2XG30), ENSPPYG00000041388.1 (A0A8I5TRC1), PIGW (A0A8I5YKI8), PIGX (A0ABZ3NNY2)
